One subsystem of EMBL GEMs Sulfitobacter noctilucae NB 68, a genome-scale metabolic model of Sulfitobacter noctilucae NB 68: 6 reactions and 7 genes.
The model file names no subsystems; reactions are grouped by the subsystem or pathway that their identifiers have in BiGG, VMH, KEGG or MetaCyc, so a group may be only a fragment of its pathway.

1. 4 Hydroxyphenylpyruvateoxygen oxidoreductase, EC 1.13.11.27
   3-(4-Hydroxyphenyl)pyruvate + O2 → CO2 + Homogentisate  (cytosol)

2. Homogentisateoxygen 1 2 oxidoreductase  decyclizing, EC 1.13.11.5
   O2 + Homogentisate → H+ + 4 Maleylacetoacetate  (cytosol)
   Genes: WP_025051402.1

3. Maleylacetoacetate isomerase, EC 5.2.1.2
   4 Maleylacetoacetate → 4 Fumarylacetoacetate  (cytosol)
   Genes: WP_025051868.1

4. Fumarylacetoacetase, EC 3.7.1.2
   H2O + 4 Fumarylacetoacetate → Acetoacetate + Fumarate + H+  (cytosol)
   Genes: WP_025051403.1

5. 2-hydroxyhepta-2,4-diene-1,7-dioate isomerase
   2-Hydroxyhepta-2-4-dienedioate ⇌ 2-Oxohept-3-ene-1,7-dioate  (cytosol)
   Genes: WP_025050960.1 or WP_025051007.1 or WP_025051072.1

6. 2-oxo-hept-3-ene-1,7-dioate hydratase, EC 4.2.1.-
   H2O + 2-Oxohept-3-ene-1,7-dioate → 2,4-Dihydroxyhept-2-enedioate  (cytosol)
   Genes: WP_025050959.1

Subsystem: Tyrosine metabolism